One subsystem of AGORA2 Achromobacter xylosoxidans ERR2221244, a genome-scale metabolic model of Achromobacter xylosoxidans ERR2221244, version 2.01: 151 reactions and 79 genes (part 1 of 2).

reaction | equation | compartment | EC | gene rule | PMID
enoyl-[acyl-carrier-protein] reductase (NADH) (n-C10:0) | H+ + NADH + trans-Dec-2-enoyl-[acyl-carrier protein] -> Decanoyl-ACP (n-C10:0ACP) + NAD+ | cytosol | 1.3.1.9 | ERR2221244.contigs.RAST.CDS.1442 or ERR2221244.contigs.RAST.CDS.648 | -
3-oxoacyl-[acyl-carrier-protein] synthase (n-C12:0) | Decanoyl-ACP (n-C10:0ACP) + H+ + Malonyl-[acyl-carrier protein] -> 3-Oxododecanoyl-[acyl-carrier protein] + acyl carrier protein + CO2 | cytosol | 2.3.1.41 | ERR2221244.contigs.RAST.CDS.3921 and ERR2221244.contigs.RAST.CDS.3917 | -
3-oxoacyl-[acyl-carrier-protein] reductase (n-C12:0) | 3-Oxododecanoyl-[acyl-carrier protein] + H+ + NADPH <-> (R)-3-Hydroxydodecanoyl-[acyl-carrier protein] + NADP+ | cytosol | 1.1.1.100 | ERR2221244.contigs.RAST.CDS.2821 or ERR2221244.contigs.RAST.CDS.6227 or ERR2221244.contigs.RAST.CDS.3410 or ERR2221244.contigs.RAST.CDS.2860 or ERR2221244.contigs.RAST.CDS.5013 or ERR2221244.contigs.RAST.CDS.2394 or ERR2221244.contigs.RAST.CDS.5606 or ERR2221244.contigs.RAST.CDS.829 or ERR2221244.contigs.RAST.CDS.612 or ERR2221244.contigs.RAST.CDS.3791 or ERR2221244.contigs.RAST.CDS.4256 or ERR2221244.contigs.RAST.CDS.5622 or ERR2221244.contigs.RAST.CDS.2840 or ERR2221244.contigs.RAST.CDS.4624 or ERR2221244.contigs.RAST.CDS.2867 or ERR2221244.contigs.RAST.CDS.2822 or ERR2221244.contigs.RAST.CDS.5491 or ERR2221244.contigs.RAST.CDS.3919 or ERR2221244.contigs.RAST.CDS.4608 or ERR2221244.contigs.RAST.CDS.6237 or ERR2221244.contigs.RAST.CDS.3404 or ERR2221244.contigs.RAST.CDS.6000 or ERR2221244.contigs.RAST.CDS.3231 or ERR2221244.contigs.RAST.CDS.4896 or ERR2221244.contigs.RAST.CDS.2828 or ERR2221244.contigs.RAST.CDS.2234 or ERR2221244.contigs.RAST.CDS.980 or ERR2221244.contigs.RAST.CDS.2806 | -
Fatty-acyl-ACP synthase (n-C14:0ACP), reversed | acyl carrier protein + CO2 + H2O + Myristoyl-ACP (n-C14:0ACP) + 2 NADP+ -> Dodecanoyl-ACP (n-C12:0ACP) + 3 H+ + Malonyl-[acyl-carrier protein] + 2 NADPH | cytosol | - | - | -
3-oxoacyl-[acyl-carrier-protein] synthase (n-C14:0) | Dodecanoyl-ACP (n-C12:0ACP) + H+ + Malonyl-[acyl-carrier protein] -> 3-Oxotetradecanoyl-[acyl-carrier protein] + acyl carrier protein + CO2 | cytosol | 2.3.1.41 | ERR2221244.contigs.RAST.CDS.3917 and ERR2221244.contigs.RAST.CDS.3921 | -
3-oxoacyl-[acyl-carrier-protein] reductase (n-C14:0) | 3-Oxotetradecanoyl-[acyl-carrier protein] + H+ + NADPH <-> (R)-3-Hydroxytetradecanoyl-[acyl-carrier protein] + NADP+ | cytosol | 1.1.1.100 | ERR2221244.contigs.RAST.CDS.5013 or ERR2221244.contigs.RAST.CDS.2394 or ERR2221244.contigs.RAST.CDS.5606 or ERR2221244.contigs.RAST.CDS.612 or ERR2221244.contigs.RAST.CDS.829 or ERR2221244.contigs.RAST.CDS.3791 or ERR2221244.contigs.RAST.CDS.2821 or ERR2221244.contigs.RAST.CDS.6227 or ERR2221244.contigs.RAST.CDS.3410 or ERR2221244.contigs.RAST.CDS.2860 or ERR2221244.contigs.RAST.CDS.4624 or ERR2221244.contigs.RAST.CDS.2867 or ERR2221244.contigs.RAST.CDS.2822 or ERR2221244.contigs.RAST.CDS.5491 or ERR2221244.contigs.RAST.CDS.3919 or ERR2221244.contigs.RAST.CDS.4256 or ERR2221244.contigs.RAST.CDS.2840 or ERR2221244.contigs.RAST.CDS.5622 or ERR2221244.contigs.RAST.CDS.4896 or ERR2221244.contigs.RAST.CDS.4608 or ERR2221244.contigs.RAST.CDS.6237 or ERR2221244.contigs.RAST.CDS.3404 or ERR2221244.contigs.RAST.CDS.3231 or ERR2221244.contigs.RAST.CDS.6000 or ERR2221244.contigs.RAST.CDS.980 or ERR2221244.contigs.RAST.CDS.2806 or ERR2221244.contigs.RAST.CDS.2828 or ERR2221244.contigs.RAST.CDS.2234 | -
3-oxoacyl-[acyl-carrier-protein] synthase (n-C10:0) | H+ + Malonyl-[acyl-carrier protein] + Octanoyl-ACP (n-C8:0ACP) -> 3-Oxodecanoyl-[acyl-carrier protein] + acyl carrier protein + CO2 | cytosol | 2.3.1.41 | ERR2221244.contigs.RAST.CDS.3917 and ERR2221244.contigs.RAST.CDS.3921 | -
3-oxoacyl-[acyl-carrier-protein] reductase (n-C10:0) | 3-Oxodecanoyl-[acyl-carrier protein] + H+ + NADPH <-> (R)-3-Hydroxydecanoyl-[acyl-carrier protein] + NADP+ | cytosol | 1.1.1.100 | ERR2221244.contigs.RAST.CDS.6237 or ERR2221244.contigs.RAST.CDS.4608 or ERR2221244.contigs.RAST.CDS.3404 or ERR2221244.contigs.RAST.CDS.3231 or ERR2221244.contigs.RAST.CDS.6000 or ERR2221244.contigs.RAST.CDS.4896 or ERR2221244.contigs.RAST.CDS.2828 or ERR2221244.contigs.RAST.CDS.2234 or ERR2221244.contigs.RAST.CDS.980 or ERR2221244.contigs.RAST.CDS.2806 or ERR2221244.contigs.RAST.CDS.2821 or ERR2221244.contigs.RAST.CDS.6227 or ERR2221244.contigs.RAST.CDS.3410 or ERR2221244.contigs.RAST.CDS.2860 or ERR2221244.contigs.RAST.CDS.5013 or ERR2221244.contigs.RAST.CDS.2394 or ERR2221244.contigs.RAST.CDS.5606 or ERR2221244.contigs.RAST.CDS.829 or ERR2221244.contigs.RAST.CDS.612 or ERR2221244.contigs.RAST.CDS.3791 or ERR2221244.contigs.RAST.CDS.4256 or ERR2221244.contigs.RAST.CDS.5622 or ERR2221244.contigs.RAST.CDS.2840 or ERR2221244.contigs.RAST.CDS.2867 or ERR2221244.contigs.RAST.CDS.4624 or ERR2221244.contigs.RAST.CDS.2822 or ERR2221244.contigs.RAST.CDS.5491 or ERR2221244.contigs.RAST.CDS.3919 | -
10-methyl-undecanoyl-ACPmalonyl-[acyl-carrier-protein] C-acyltransferase (decarboxylating) | 10-methyl-undecanoyl-ACP + H+ + Malonyl-[acyl-carrier protein] -> 12-methyl-3-oxo-tridecanoyl-ACP + acyl carrier protein + CO2 | cytosol | 2.3.1.41 | ERR2221244.contigs.RAST.CDS.3921 and ERR2221244.contigs.RAST.CDS.3917 | -
12-methyl-3-oxo-tridecanoyl-ACPNADP+ oxidoreductase | 12-methyl-3-oxo-tridecanoyl-ACP + H+ + NADPH <-> 12-methyl-3-hydroxy-tridecanoyl-ACP + NADP+ | cytosol | 1.1.1.100 | ERR2221244.contigs.RAST.CDS.2394 or ERR2221244.contigs.RAST.CDS.5013 or ERR2221244.contigs.RAST.CDS.5606 or ERR2221244.contigs.RAST.CDS.829 or ERR2221244.contigs.RAST.CDS.612 or ERR2221244.contigs.RAST.CDS.3791 or ERR2221244.contigs.RAST.CDS.2821 or ERR2221244.contigs.RAST.CDS.6227 or ERR2221244.contigs.RAST.CDS.2860 or ERR2221244.contigs.RAST.CDS.3410 or ERR2221244.contigs.RAST.CDS.4624 or ERR2221244.contigs.RAST.CDS.2867 or ERR2221244.contigs.RAST.CDS.2822 or ERR2221244.contigs.RAST.CDS.5491 or ERR2221244.contigs.RAST.CDS.3919 or ERR2221244.contigs.RAST.CDS.4256 or ERR2221244.contigs.RAST.CDS.2840 or ERR2221244.contigs.RAST.CDS.5622 or ERR2221244.contigs.RAST.CDS.4896 or ERR2221244.contigs.RAST.CDS.4608 or ERR2221244.contigs.RAST.CDS.6237 or ERR2221244.contigs.RAST.CDS.3404 or ERR2221244.contigs.RAST.CDS.3231 or ERR2221244.contigs.RAST.CDS.6000 or ERR2221244.contigs.RAST.CDS.980 or ERR2221244.contigs.RAST.CDS.2806 or ERR2221244.contigs.RAST.CDS.2828 or ERR2221244.contigs.RAST.CDS.2234 | -
10-methyl-dodecanoyl-ACPmalonyl-[acyl-carrier-protein] C-acyltransferase (decarboxylating) | 10-methyl-dodecanoyl-ACP + H+ + Malonyl-[acyl-carrier protein] -> 12-methyl-3-oxo-tetra-decanoyl-ACP + acyl carrier protein + CO2 | cytosol | 2.3.1.41 | ERR2221244.contigs.RAST.CDS.3921 and ERR2221244.contigs.RAST.CDS.3917 | -
12-methyl-3-oxo-tetra-decanoyl-ACPNADP+ oxidoreductase | 12-methyl-3-oxo-tetra-decanoyl-ACP + H+ + NADPH <-> 12-methyl-3-hydroxy-tetra-decanoyl-ACP + NADP+ | cytosol | 1.1.1.100 | ERR2221244.contigs.RAST.CDS.3231 or ERR2221244.contigs.RAST.CDS.6000 or ERR2221244.contigs.RAST.CDS.3404 or ERR2221244.contigs.RAST.CDS.6237 or ERR2221244.contigs.RAST.CDS.4608 or ERR2221244.contigs.RAST.CDS.4896 or ERR2221244.contigs.RAST.CDS.2234 or ERR2221244.contigs.RAST.CDS.2828 or ERR2221244.contigs.RAST.CDS.2806 or ERR2221244.contigs.RAST.CDS.980 or ERR2221244.contigs.RAST.CDS.2860 or ERR2221244.contigs.RAST.CDS.3410 or ERR2221244.contigs.RAST.CDS.6227 or ERR2221244.contigs.RAST.CDS.2821 or ERR2221244.contigs.RAST.CDS.3791 or ERR2221244.contigs.RAST.CDS.829 or ERR2221244.contigs.RAST.CDS.612 or ERR2221244.contigs.RAST.CDS.5606 or ERR2221244.contigs.RAST.CDS.2394 or ERR2221244.contigs.RAST.CDS.5013 or ERR2221244.contigs.RAST.CDS.5622 or ERR2221244.contigs.RAST.CDS.2840 or ERR2221244.contigs.RAST.CDS.4256 or ERR2221244.contigs.RAST.CDS.3919 or ERR2221244.contigs.RAST.CDS.5491 or ERR2221244.contigs.RAST.CDS.2822 or ERR2221244.contigs.RAST.CDS.4624 or ERR2221244.contigs.RAST.CDS.2867 | -
12-methyl-3-hydroxy-tetra-decanoyl-ACP hydro-lyase | 12-methyl-3-hydroxy-tetra-decanoyl-ACP -> 12-methyl-trans-tetra-dec-2-enoyl-ACP + H2O | cytosol | 4.2.1.59 | - | -
12mtmrs2eACP[c][e]:nad[c]P+ oxidoreductase (A-specific) | 12-methyl-trans-tetra-dec-2-enoyl-ACP + H+ + NADPH -> 12-methyl-tetra-decanoyl-ACP + NADP+ | cytosol | 1.3.1.10 | ERR2221244.contigs.RAST.CDS.2358 or ERR2221244.contigs.RAST.CDS.4815 | -
12-methyl-tetra-decanoyl-ACPmalonyl-[acyl-carrier-protein] C-acyltransferase (decarboxylating) | 12-methyl-tetra-decanoyl-ACP + H+ + Malonyl-[acyl-carrier protein] -> 14-methyl-3-oxo-hexa-decanoyl-ACP + acyl carrier protein + CO2 | cytosol | 2.3.1.41 | ERR2221244.contigs.RAST.CDS.3921 and ERR2221244.contigs.RAST.CDS.3917 | -
14-methyl-3-oxo-hexa-decanoyl-ACPNADP+ oxidoreductase | 14-methyl-3-oxo-hexa-decanoyl-ACP + H+ + NADPH <-> 14-methyl-3-hydroxy-hexa-decanoyl-ACP + NADP+ | cytosol | 1.1.1.100 | ERR2221244.contigs.RAST.CDS.980 or ERR2221244.contigs.RAST.CDS.2806 or ERR2221244.contigs.RAST.CDS.2234 or ERR2221244.contigs.RAST.CDS.2828 or ERR2221244.contigs.RAST.CDS.4896 or ERR2221244.contigs.RAST.CDS.3404 or ERR2221244.contigs.RAST.CDS.3231 or ERR2221244.contigs.RAST.CDS.6000 or ERR2221244.contigs.RAST.CDS.4608 or ERR2221244.contigs.RAST.CDS.6237 or ERR2221244.contigs.RAST.CDS.5491 or ERR2221244.contigs.RAST.CDS.2822 or ERR2221244.contigs.RAST.CDS.3919 or ERR2221244.contigs.RAST.CDS.2867 or ERR2221244.contigs.RAST.CDS.4624 or ERR2221244.contigs.RAST.CDS.4256 or ERR2221244.contigs.RAST.CDS.5622 or ERR2221244.contigs.RAST.CDS.2840 or ERR2221244.contigs.RAST.CDS.612 or ERR2221244.contigs.RAST.CDS.829 or ERR2221244.contigs.RAST.CDS.3791 or ERR2221244.contigs.RAST.CDS.2394 or ERR2221244.contigs.RAST.CDS.5013 or ERR2221244.contigs.RAST.CDS.5606 or ERR2221244.contigs.RAST.CDS.6227 or ERR2221244.contigs.RAST.CDS.2860 or ERR2221244.contigs.RAST.CDS.3410 or ERR2221244.contigs.RAST.CDS.2821 | -
14-methyl-3-hydroxy-hexa-decanoyl-ACP hydro-lyase | 14-methyl-3-hydroxy-hexa-decanoyl-ACP -> 14-methyl-trans-hexa-dec-2-enoyl-ACP + H2O | cytosol | 4.2.1.59 | - | -
14mtpalm2eACP[c][e]:nad[c]P+ oxidoreductase (A-specific) | 14-methyl-trans-hexa-dec-2-enoyl-ACP + H+ + NADPH -> 14-methyl-hexa-decanoyl-ACP + NADP+ | cytosol | 1.3.1.10 | ERR2221244.contigs.RAST.CDS.4815 or ERR2221244.contigs.RAST.CDS.2358 | -
14-methyl-trans-hexa-dec-2-enoyl-ACPNAD+ oxidoreductase (A-specific) | 14-methyl-trans-hexa-dec-2-enoyl-ACP + H+ + NADH -> 14-methyl-hexa-decanoyl-ACP + NAD+ | cytosol | 1.3.1.9 | ERR2221244.contigs.RAST.CDS.1442 or ERR2221244.contigs.RAST.CDS.648 | -
12-methyl-trans-tetra-dec-2-enoyl-ACPNAD+ oxidoreductase (A-specific) | 12-methyl-trans-tetra-dec-2-enoyl-ACP + H+ + NADH -> 12-methyl-tetra-decanoyl-ACP + NAD+ | cytosol | 1.3.1.9 | ERR2221244.contigs.RAST.CDS.648 or ERR2221244.contigs.RAST.CDS.1442 | -
11-methyl-dodecanoyl-ACPmalonyl-[acyl-carrier-protein] C-acyltransferase (decarboxylating) | 11-methyl-dodecanoyl-ACP + H+ + Malonyl-[acyl-carrier protein] -> 13-methyl-3-oxo-tetra-decanoyl-ACP + acyl carrier protein + CO2 | cytosol | 2.3.1.41 | ERR2221244.contigs.RAST.CDS.3917 and ERR2221244.contigs.RAST.CDS.3921 | -
13-methyl-3-oxo-tetra-decanoyl-ACPNADP+ oxidoreductase | 13-methyl-3-oxo-tetra-decanoyl-ACP + H+ + NADPH <-> 13-methyl-3-hydroxy-tetra-decanoyl-ACP + NADP+ | cytosol | 1.1.1.100 | ERR2221244.contigs.RAST.CDS.980 or ERR2221244.contigs.RAST.CDS.2806 or ERR2221244.contigs.RAST.CDS.2234 or ERR2221244.contigs.RAST.CDS.2828 or ERR2221244.contigs.RAST.CDS.4896 or ERR2221244.contigs.RAST.CDS.3404 or ERR2221244.contigs.RAST.CDS.3231 or ERR2221244.contigs.RAST.CDS.6000 or ERR2221244.contigs.RAST.CDS.6237 or ERR2221244.contigs.RAST.CDS.4608 or ERR2221244.contigs.RAST.CDS.2822 or ERR2221244.contigs.RAST.CDS.5491 or ERR2221244.contigs.RAST.CDS.3919 or ERR2221244.contigs.RAST.CDS.2867 or ERR2221244.contigs.RAST.CDS.4624 or ERR2221244.contigs.RAST.CDS.4256 or ERR2221244.contigs.RAST.CDS.2840 or ERR2221244.contigs.RAST.CDS.5622 or ERR2221244.contigs.RAST.CDS.612 or ERR2221244.contigs.RAST.CDS.829 or ERR2221244.contigs.RAST.CDS.3791 or ERR2221244.contigs.RAST.CDS.2394 or ERR2221244.contigs.RAST.CDS.5013 or ERR2221244.contigs.RAST.CDS.5606 or ERR2221244.contigs.RAST.CDS.6227 or ERR2221244.contigs.RAST.CDS.3410 or ERR2221244.contigs.RAST.CDS.2860 or ERR2221244.contigs.RAST.CDS.2821 | -
13-methyl-3-hydroxy-tetra-decanoyl-ACP hydro-lyase | 13-methyl-3-hydroxy-tetra-decanoyl-ACP -> 13-methyl-trans-tetra-dec-2-enoyl-ACP + H2O | cytosol | 4.2.1.59 | - | -
13mtmrs2eACP[c][e]:nad[c]P+ oxidoreductase (A-specific) | 13-methyl-trans-tetra-dec-2-enoyl-ACP + H+ + NADPH -> 13-methyl-tetra-decanoyl-ACP + NADP+ | cytosol | 1.3.1.10 | ERR2221244.contigs.RAST.CDS.4815 or ERR2221244.contigs.RAST.CDS.2358 | -
13-methyl-tetra-decanoyl-ACPmalonyl-[acyl-carrier-protein] C-acyltransferase (decarboxylating) | 13-methyl-tetra-decanoyl-ACP + H+ + Malonyl-[acyl-carrier protein] -> 15-methyl-3-oxo-hexa-decanoyl-ACP + acyl carrier protein + CO2 | cytosol | 2.3.1.41 | ERR2221244.contigs.RAST.CDS.3921 and ERR2221244.contigs.RAST.CDS.3917 | -
15-methyl-3-oxo-hexa-decanoyl-ACPNADP+ oxidoreductase | 15-methyl-3-oxo-hexa-decanoyl-ACP + H+ + NADPH <-> 15-methyl-3-hydroxy-hexa-decanoyl-ACP + NADP+ | cytosol | 1.1.1.100 | ERR2221244.contigs.RAST.CDS.4896 or ERR2221244.contigs.RAST.CDS.6237 or ERR2221244.contigs.RAST.CDS.4608 or ERR2221244.contigs.RAST.CDS.3231 or ERR2221244.contigs.RAST.CDS.6000 or ERR2221244.contigs.RAST.CDS.3404 or ERR2221244.contigs.RAST.CDS.2806 or ERR2221244.contigs.RAST.CDS.980 or ERR2221244.contigs.RAST.CDS.2828 or ERR2221244.contigs.RAST.CDS.2234 or ERR2221244.contigs.RAST.CDS.5606 or ERR2221244.contigs.RAST.CDS.5013 or ERR2221244.contigs.RAST.CDS.2394 or ERR2221244.contigs.RAST.CDS.3791 or ERR2221244.contigs.RAST.CDS.612 or ERR2221244.contigs.RAST.CDS.829 or ERR2221244.contigs.RAST.CDS.2821 or ERR2221244.contigs.RAST.CDS.3410 or ERR2221244.contigs.RAST.CDS.2860 or ERR2221244.contigs.RAST.CDS.6227 or ERR2221244.contigs.RAST.CDS.2867 or ERR2221244.contigs.RAST.CDS.4624 or ERR2221244.contigs.RAST.CDS.3919 or ERR2221244.contigs.RAST.CDS.2822 or ERR2221244.contigs.RAST.CDS.5491 or ERR2221244.contigs.RAST.CDS.2840 or ERR2221244.contigs.RAST.CDS.5622 or ERR2221244.contigs.RAST.CDS.4256 | -
15-methyl-3-hydroxy-hexa-decanoyl-ACP hydro-lyase | 15-methyl-3-hydroxy-hexa-decanoyl-ACP -> 15-methyl-trans-hexa-dec-2-enoyl-ACP + H2O | cytosol | 4.2.1.59 | - | -
15mtpalm2eACP[c][e]:nad[c]P+ oxidoreductase (A-specific) | 15-methyl-trans-hexa-dec-2-enoyl-ACP + H+ + NADPH -> 15-methyl-hexa-decanoyl-ACP + NADP+ | cytosol | 1.3.1.10 | ERR2221244.contigs.RAST.CDS.2358 or ERR2221244.contigs.RAST.CDS.4815 | -
15-methyl-trans-hexa-dec-2-enoyl-ACPNAD+ oxidoreductase (A-specific) | 15-methyl-trans-hexa-dec-2-enoyl-ACP + H+ + NADH -> 15-methyl-hexa-decanoyl-ACP + NAD+ | cytosol | 1.3.1.9 | ERR2221244.contigs.RAST.CDS.1442 or ERR2221244.contigs.RAST.CDS.648 | -
13-methyl-trans-tetra-dec-2-enoyl-ACPNAD+ oxidoreductase (A-specific) | 13-methyl-trans-tetra-dec-2-enoyl-ACP + H+ + NADH -> 13-methyl-tetra-decanoyl-ACP + NAD+ | cytosol | 1.3.1.9 | ERR2221244.contigs.RAST.CDS.648 or ERR2221244.contigs.RAST.CDS.1442 | -
12-methyl-tridecanoyl-ACPmalonyl-[acyl-carrier-protein] C-acyltransferase (decarboxylating) | 12-methyl-tridecanoyl-ACP + H+ + Malonyl-[acyl-carrier protein] -> 14-methyl-3-oxo-pentadecanoyl-ACP + acyl carrier protein + CO2 | cytosol | 2.3.1.41 | ERR2221244.contigs.RAST.CDS.3917 and ERR2221244.contigs.RAST.CDS.3921 | -
14-methyl-3-oxo-pentadecanoyl-ACPNADP+ oxidoreductase | 14-methyl-3-oxo-pentadecanoyl-ACP + H+ + NADPH <-> 14-methyl-3-hydroxy-pentadecanoyl-ACP + NADP+ | cytosol | 1.1.1.100 | ERR2221244.contigs.RAST.CDS.4608 or ERR2221244.contigs.RAST.CDS.6237 or ERR2221244.contigs.RAST.CDS.3404 or ERR2221244.contigs.RAST.CDS.6000 or ERR2221244.contigs.RAST.CDS.3231 or ERR2221244.contigs.RAST.CDS.4896 or ERR2221244.contigs.RAST.CDS.2828 or ERR2221244.contigs.RAST.CDS.2234 or ERR2221244.contigs.RAST.CDS.980 or ERR2221244.contigs.RAST.CDS.2806 or ERR2221244.contigs.RAST.CDS.2821 or ERR2221244.contigs.RAST.CDS.6227 or ERR2221244.contigs.RAST.CDS.3410 or ERR2221244.contigs.RAST.CDS.2860 or ERR2221244.contigs.RAST.CDS.2394 or ERR2221244.contigs.RAST.CDS.5013 or ERR2221244.contigs.RAST.CDS.5606 or ERR2221244.contigs.RAST.CDS.612 or ERR2221244.contigs.RAST.CDS.829 or ERR2221244.contigs.RAST.CDS.3791 or ERR2221244.contigs.RAST.CDS.4256 or ERR2221244.contigs.RAST.CDS.2840 or ERR2221244.contigs.RAST.CDS.5622 or ERR2221244.contigs.RAST.CDS.2867 or ERR2221244.contigs.RAST.CDS.4624 or ERR2221244.contigs.RAST.CDS.2822 or ERR2221244.contigs.RAST.CDS.5491 or ERR2221244.contigs.RAST.CDS.3919 | -
3-oxoacyl-[acyl-carrier-protein] synthase (n-C16:0) | H+ + Malonyl-[acyl-carrier protein] + Myristoyl-ACP (n-C14:0ACP) -> 3-Oxohexadecanoyl-[acyl-carrier protein] + acyl carrier protein + CO2 | cytosol | 2.3.1.41 | ERR2221244.contigs.RAST.CDS.3921 and ERR2221244.contigs.RAST.CDS.3917 | -
3-oxoacyl-[acyl-carrier-protein] reductase (n-C16:0) | 3-Oxohexadecanoyl-[acyl-carrier protein] + H+ + NADPH <-> R-3-hydroxypalmitoyl-[acyl-carrier protein] + NADP+ | cytosol | 1.1.1.100 | ERR2221244.contigs.RAST.CDS.2806 or ERR2221244.contigs.RAST.CDS.980 or ERR2221244.contigs.RAST.CDS.2234 or ERR2221244.contigs.RAST.CDS.2828 or ERR2221244.contigs.RAST.CDS.4896 or ERR2221244.contigs.RAST.CDS.3231 or ERR2221244.contigs.RAST.CDS.6000 or ERR2221244.contigs.RAST.CDS.3404 or ERR2221244.contigs.RAST.CDS.6237 or ERR2221244.contigs.RAST.CDS.4608 or ERR2221244.contigs.RAST.CDS.3919 or ERR2221244.contigs.RAST.CDS.2822 or ERR2221244.contigs.RAST.CDS.5491 or ERR2221244.contigs.RAST.CDS.4624 or ERR2221244.contigs.RAST.CDS.2867 or ERR2221244.contigs.RAST.CDS.2840 or ERR2221244.contigs.RAST.CDS.5622 or ERR2221244.contigs.RAST.CDS.4256 or ERR2221244.contigs.RAST.CDS.3791 or ERR2221244.contigs.RAST.CDS.612 or ERR2221244.contigs.RAST.CDS.829 or ERR2221244.contigs.RAST.CDS.5606 or ERR2221244.contigs.RAST.CDS.2394 or ERR2221244.contigs.RAST.CDS.5013 or ERR2221244.contigs.RAST.CDS.3410 or ERR2221244.contigs.RAST.CDS.2860 or ERR2221244.contigs.RAST.CDS.6227 or ERR2221244.contigs.RAST.CDS.2821 | -
3-oxoacyl-[acyl-carrier-protein] synthase (n-C18:0) | H+ + Malonyl-[acyl-carrier protein] + Palmitoyl-ACP (n-C16:0ACP) -> 3-Oxooctadecanoyl-[acyl-carrier protein] + acyl carrier protein + CO2 | cytosol | 2.3.1.41 | ERR2221244.contigs.RAST.CDS.3921 and ERR2221244.contigs.RAST.CDS.3917 | -
3-oxoacyl-[acyl-carrier-protein] reductase (n-C18:0) | 3-Oxooctadecanoyl-[acyl-carrier protein] + H+ + NADPH <-> (R)-3-Hydroxyoctadecanoyl-[acyl-carrier protein] + NADP+ | cytosol | 1.1.1.100 | ERR2221244.contigs.RAST.CDS.2821 or ERR2221244.contigs.RAST.CDS.6227 or ERR2221244.contigs.RAST.CDS.3410 or ERR2221244.contigs.RAST.CDS.2860 or ERR2221244.contigs.RAST.CDS.5013 or ERR2221244.contigs.RAST.CDS.2394 or ERR2221244.contigs.RAST.CDS.5606 or ERR2221244.contigs.RAST.CDS.612 or ERR2221244.contigs.RAST.CDS.829 or ERR2221244.contigs.RAST.CDS.3791 or ERR2221244.contigs.RAST.CDS.4256 or ERR2221244.contigs.RAST.CDS.2840 or ERR2221244.contigs.RAST.CDS.5622 or ERR2221244.contigs.RAST.CDS.2867 or ERR2221244.contigs.RAST.CDS.4624 or ERR2221244.contigs.RAST.CDS.5491 or ERR2221244.contigs.RAST.CDS.2822 or ERR2221244.contigs.RAST.CDS.3919 or ERR2221244.contigs.RAST.CDS.6237 or ERR2221244.contigs.RAST.CDS.4608 or ERR2221244.contigs.RAST.CDS.3404 or ERR2221244.contigs.RAST.CDS.3231 or ERR2221244.contigs.RAST.CDS.6000 or ERR2221244.contigs.RAST.CDS.4896 or ERR2221244.contigs.RAST.CDS.2828 or ERR2221244.contigs.RAST.CDS.2234 or ERR2221244.contigs.RAST.CDS.980 or ERR2221244.contigs.RAST.CDS.2806 | -
2-methylpropionyl-ACPmalonyl-[acyl-carrier-protein] C-acyltransferase (decarboxylating) | 2-methylpropionyl-ACP,isobutyryl-ACP + H+ + Malonyl-[acyl-carrier protein] -> 4-methyl-3-oxo-pentanoyl-ACP + acyl carrier protein + CO2 | cytosol | 2.3.1.41 | ERR2221244.contigs.RAST.CDS.3921 and ERR2221244.contigs.RAST.CDS.3917 | -
4-methyl-3-oxo-pentanoyl-ACPNADP+ oxidoreductase | 4-methyl-3-oxo-pentanoyl-ACP + H+ + NADPH <-> 4-methyl-3-hydroxy-pentanoyl-ACP + NADP+ | cytosol | 1.1.1.100 | ERR2221244.contigs.RAST.CDS.980 or ERR2221244.contigs.RAST.CDS.2806 or ERR2221244.contigs.RAST.CDS.2234 or ERR2221244.contigs.RAST.CDS.2828 or ERR2221244.contigs.RAST.CDS.4896 or ERR2221244.contigs.RAST.CDS.3404 or ERR2221244.contigs.RAST.CDS.3231 or ERR2221244.contigs.RAST.CDS.6000 or ERR2221244.contigs.RAST.CDS.6237 or ERR2221244.contigs.RAST.CDS.4608 or ERR2221244.contigs.RAST.CDS.2822 or ERR2221244.contigs.RAST.CDS.5491 or ERR2221244.contigs.RAST.CDS.3919 or ERR2221244.contigs.RAST.CDS.4624 or ERR2221244.contigs.RAST.CDS.2867 or ERR2221244.contigs.RAST.CDS.4256 or ERR2221244.contigs.RAST.CDS.2840 or ERR2221244.contigs.RAST.CDS.5622 or ERR2221244.contigs.RAST.CDS.829 or ERR2221244.contigs.RAST.CDS.612 or ERR2221244.contigs.RAST.CDS.3791 or ERR2221244.contigs.RAST.CDS.2394 or ERR2221244.contigs.RAST.CDS.5013 or ERR2221244.contigs.RAST.CDS.5606 or ERR2221244.contigs.RAST.CDS.6227 or ERR2221244.contigs.RAST.CDS.3410 or ERR2221244.contigs.RAST.CDS.2860 or ERR2221244.contigs.RAST.CDS.2821 | -
3-methylbutanoyl-ACPmalonyl-[acyl-carrier-protein] C-acyltransferase (decarboxylating) | 3-methylbutanoyl-ACP,isovaleryl-ACP + H+ + Malonyl-[acyl-carrier protein] -> 5-methyl-3-oxo-hexanoyl-ACP + acyl carrier protein + CO2 | cytosol | 2.3.1.41 | ERR2221244.contigs.RAST.CDS.3917 and ERR2221244.contigs.RAST.CDS.3921 | -
5-methyl-3-oxo-hexanoyl-ACPNADP+ oxidoreductase | 5-methyl-3-oxo-hexanoyl-ACP + H+ + NADPH <-> 5-methyl-3-hydroxy-hexanoyl-ACP + NADP+ | cytosol | 1.1.1.100 | ERR2221244.contigs.RAST.CDS.4896 or ERR2221244.contigs.RAST.CDS.6237 or ERR2221244.contigs.RAST.CDS.4608 or ERR2221244.contigs.RAST.CDS.3404 or ERR2221244.contigs.RAST.CDS.3231 or ERR2221244.contigs.RAST.CDS.6000 or ERR2221244.contigs.RAST.CDS.980 or ERR2221244.contigs.RAST.CDS.2806 or ERR2221244.contigs.RAST.CDS.2828 or ERR2221244.contigs.RAST.CDS.2234 or ERR2221244.contigs.RAST.CDS.2394 or ERR2221244.contigs.RAST.CDS.5013 or ERR2221244.contigs.RAST.CDS.5606 or ERR2221244.contigs.RAST.CDS.612 or ERR2221244.contigs.RAST.CDS.829 or ERR2221244.contigs.RAST.CDS.3791 or ERR2221244.contigs.RAST.CDS.2821 or ERR2221244.contigs.RAST.CDS.6227 or ERR2221244.contigs.RAST.CDS.2860 or ERR2221244.contigs.RAST.CDS.3410 or ERR2221244.contigs.RAST.CDS.4624 or ERR2221244.contigs.RAST.CDS.2867 or ERR2221244.contigs.RAST.CDS.5491 or ERR2221244.contigs.RAST.CDS.2822 or ERR2221244.contigs.RAST.CDS.3919 or ERR2221244.contigs.RAST.CDS.4256 or ERR2221244.contigs.RAST.CDS.2840 or ERR2221244.contigs.RAST.CDS.5622 | -
5-methyl-3-hydroxy-hexanoyl-ACP hydro-lyase | 5-methyl-3-hydroxy-hexanoyl-ACP -> 5-methyl-trans-hex-2-enoyl-ACP + H2O | cytosol | 4.2.1.59 | - | -
5mthex2eACP[c][e]:nad[c]P+ oxidoreductase (A-specific) | 5-methyl-trans-hex-2-enoyl-ACP + H+ + NADPH -> 5-methyl-hexanoyl-ACP + NADP+ | cytosol | 1.3.1.10 | ERR2221244.contigs.RAST.CDS.2358 or ERR2221244.contigs.RAST.CDS.4815 | -
5-methyl-hexanoyl-ACPmalonyl-[acyl-carrier-protein] C-acyltransferase (decarboxylating) | 5-methyl-hexanoyl-ACP + H+ + Malonyl-[acyl-carrier protein] -> 7-methyl-3-oxo-octanoyl-ACP + acyl carrier protein + CO2 | cytosol | 2.3.1.41 | ERR2221244.contigs.RAST.CDS.3921 and ERR2221244.contigs.RAST.CDS.3917 | -
7-methyl-3-oxo-octanoyl-ACPNADP+ oxidoreductase | 7-methyl-3-oxo-octanoyl-ACP + H+ + NADPH <-> 7-methyl-3-hydroxy-octanoyl-ACP + NADP+ | cytosol | 1.1.1.100 | ERR2221244.contigs.RAST.CDS.2806 or ERR2221244.contigs.RAST.CDS.980 or ERR2221244.contigs.RAST.CDS.2828 or ERR2221244.contigs.RAST.CDS.2234 or ERR2221244.contigs.RAST.CDS.4896 or ERR2221244.contigs.RAST.CDS.6237 or ERR2221244.contigs.RAST.CDS.4608 or ERR2221244.contigs.RAST.CDS.6000 or ERR2221244.contigs.RAST.CDS.3231 or ERR2221244.contigs.RAST.CDS.3404 or ERR2221244.contigs.RAST.CDS.2867 or ERR2221244.contigs.RAST.CDS.4624 or ERR2221244.contigs.RAST.CDS.3919 or ERR2221244.contigs.RAST.CDS.5491 or ERR2221244.contigs.RAST.CDS.2822 or ERR2221244.contigs.RAST.CDS.5622 or ERR2221244.contigs.RAST.CDS.2840 or ERR2221244.contigs.RAST.CDS.4256 or ERR2221244.contigs.RAST.CDS.5606 or ERR2221244.contigs.RAST.CDS.2394 or ERR2221244.contigs.RAST.CDS.5013 or ERR2221244.contigs.RAST.CDS.3791 or ERR2221244.contigs.RAST.CDS.829 or ERR2221244.contigs.RAST.CDS.612 or ERR2221244.contigs.RAST.CDS.2821 or ERR2221244.contigs.RAST.CDS.3410 or ERR2221244.contigs.RAST.CDS.2860 or ERR2221244.contigs.RAST.CDS.6227 | -
7-methyl-3-hydroxy-octanoyl-ACP hydro-lyase | 7-methyl-3-hydroxy-octanoyl-ACP -> 7-methyl-trans-oct-2-enoyl-ACP + H2O | cytosol | 4.2.1.59 | - | -
7mtoct2eACP[c][e]:nad[c]P+ oxidoreductase (A-specific) | 7-methyl-trans-oct-2-enoyl-ACP + H+ + NADPH -> 7-methyl-octanoyl-ACP + NADP+ | cytosol | 1.3.1.10 | ERR2221244.contigs.RAST.CDS.2358 or ERR2221244.contigs.RAST.CDS.4815 | -
7-methyl-octanoyl-ACPmalonyl-[acyl-carrier-protein] C-acyltransferase (decarboxylating) | 7-methyl-octanoyl-ACP + H+ + Malonyl-[acyl-carrier protein] -> 9-methyl-3-oxo-decanoyl-ACP + acyl carrier protein + CO2 | cytosol | 2.3.1.41 | ERR2221244.contigs.RAST.CDS.3921 and ERR2221244.contigs.RAST.CDS.3917 | -
9-methyl-3-oxo-decanoyl-ACPNADP+ oxidoreductase | 9-methyl-3-oxo-decanoyl-ACP + H+ + NADPH <-> 9-methyl-3-hydroxy-decanoyl-ACP + NADP+ | cytosol | 1.1.1.100 | ERR2221244.contigs.RAST.CDS.4896 or ERR2221244.contigs.RAST.CDS.3231 or ERR2221244.contigs.RAST.CDS.6000 or ERR2221244.contigs.RAST.CDS.3404 or ERR2221244.contigs.RAST.CDS.6237 or ERR2221244.contigs.RAST.CDS.4608 or ERR2221244.contigs.RAST.CDS.2806 or ERR2221244.contigs.RAST.CDS.980 or ERR2221244.contigs.RAST.CDS.2234 or ERR2221244.contigs.RAST.CDS.2828 or ERR2221244.contigs.RAST.CDS.3791 or ERR2221244.contigs.RAST.CDS.612 or ERR2221244.contigs.RAST.CDS.829 or ERR2221244.contigs.RAST.CDS.5606 or ERR2221244.contigs.RAST.CDS.5013 or ERR2221244.contigs.RAST.CDS.2394 or ERR2221244.contigs.RAST.CDS.3410 or ERR2221244.contigs.RAST.CDS.2860 or ERR2221244.contigs.RAST.CDS.6227 or ERR2221244.contigs.RAST.CDS.2821 or ERR2221244.contigs.RAST.CDS.3919 or ERR2221244.contigs.RAST.CDS.5491 or ERR2221244.contigs.RAST.CDS.2822 or ERR2221244.contigs.RAST.CDS.4624 or ERR2221244.contigs.RAST.CDS.2867 or ERR2221244.contigs.RAST.CDS.2840 or ERR2221244.contigs.RAST.CDS.5622 or ERR2221244.contigs.RAST.CDS.4256 | -
9-methyl-3-hydroxy-decanoyl-ACP hydro-lyase | 9-methyl-3-hydroxy-decanoyl-ACP -> 9-methyl-trans-dec-2-enoyl-ACP + H2O | cytosol | 4.2.1.59 | - | -
9mtdec2eACP[c][e]:nad[c]P+ oxidoreductase (A-specific | 9-methyl-trans-dec-2-enoyl-ACP + H+ + NADPH -> 9-methyl-decanoyl-ACP + NADP+ | cytosol | 1.3.1.10 | ERR2221244.contigs.RAST.CDS.4815 or ERR2221244.contigs.RAST.CDS.2358 | -
9-methyl-decanoyl-ACPmalonyl-[acyl-carrier-protein] C-acyltransferase (decarboxylating) | 9-methyl-decanoyl-ACP + H+ + Malonyl-[acyl-carrier protein] -> 11-methyl-3-oxo-dodecanoyl-ACP + acyl carrier protein + CO2 | cytosol | 2.3.1.41 | ERR2221244.contigs.RAST.CDS.3921 and ERR2221244.contigs.RAST.CDS.3917 | -
11-methyl-3-oxo-dodecanoyl-ACPNADP+ oxidoreductase | 11-methyl-3-oxo-dodecanoyl-ACP + H+ + NADPH <-> 11-methyl-3-hydroxy-dodecanoyl-ACP + NADP+ | cytosol | 1.1.1.100 | ERR2221244.contigs.RAST.CDS.5606 or ERR2221244.contigs.RAST.CDS.2394 or ERR2221244.contigs.RAST.CDS.5013 or ERR2221244.contigs.RAST.CDS.3791 or ERR2221244.contigs.RAST.CDS.829 or ERR2221244.contigs.RAST.CDS.612 or ERR2221244.contigs.RAST.CDS.2821 or ERR2221244.contigs.RAST.CDS.2860 or ERR2221244.contigs.RAST.CDS.3410 or ERR2221244.contigs.RAST.CDS.6227 or ERR2221244.contigs.RAST.CDS.4624 or ERR2221244.contigs.RAST.CDS.2867 or ERR2221244.contigs.RAST.CDS.3919 or ERR2221244.contigs.RAST.CDS.2822 or ERR2221244.contigs.RAST.CDS.5491 or ERR2221244.contigs.RAST.CDS.2840 or ERR2221244.contigs.RAST.CDS.5622 or ERR2221244.contigs.RAST.CDS.4256 or ERR2221244.contigs.RAST.CDS.4896 or ERR2221244.contigs.RAST.CDS.6237 or ERR2221244.contigs.RAST.CDS.4608 or ERR2221244.contigs.RAST.CDS.6000 or ERR2221244.contigs.RAST.CDS.3231 or ERR2221244.contigs.RAST.CDS.3404 or ERR2221244.contigs.RAST.CDS.2806 or ERR2221244.contigs.RAST.CDS.980 or ERR2221244.contigs.RAST.CDS.2828 or ERR2221244.contigs.RAST.CDS.2234 | -
11-methyl-3-hydroxy-dodecanoyl-ACP hydro-lyase | 11-methyl-3-hydroxy-dodecanoyl-ACP -> 11-methyl-trans-dodec-2-enoyl-ACP + H2O | cytosol | 4.2.1.59 | - | -
11mtddec2eACP[c][e]:nad[c]P+ oxidoreductase (A-specific) | 11-methyl-trans-dodec-2-enoyl-ACP + H+ + NADPH -> 11-methyl-dodecanoyl-ACP + NADP+ | cytosol | 1.3.1.10 | ERR2221244.contigs.RAST.CDS.4815 or ERR2221244.contigs.RAST.CDS.2358 | -
11-methyl-trans-dodec-2-enoyl-ACPNAD+ oxidoreductase (A-specific) | 11-methyl-trans-dodec-2-enoyl-ACP + H+ + NADH -> 11-methyl-dodecanoyl-ACP + NAD+ | cytosol | 1.3.1.9 | ERR2221244.contigs.RAST.CDS.1442 or ERR2221244.contigs.RAST.CDS.648 | -
9-methyl-trans-dec-2-enoyl-ACPNAD+ oxidoreductase (A-specific) | 9-methyl-trans-dec-2-enoyl-ACP + H+ + NADH -> 9-methyl-decanoyl-ACP + NAD+ | cytosol | 1.3.1.9 | ERR2221244.contigs.RAST.CDS.648 or ERR2221244.contigs.RAST.CDS.1442 | -
7-methyl-trans-oct-2-enoyl-ACPNAD+ oxidoreductase (A-specific) | 7-methyl-trans-oct-2-enoyl-ACP + H+ + NADH -> 7-methyl-octanoyl-ACP + NAD+ | cytosol | 1.3.1.9 | ERR2221244.contigs.RAST.CDS.1442 or ERR2221244.contigs.RAST.CDS.648 | -
5-methyl-trans-hex-2-enoyl-ACPNAD+ oxidoreductase (A-specific) | 5-methyl-trans-hex-2-enoyl-ACP + H+ + NADH -> 5-methyl-hexanoyl-ACP + NAD+ | cytosol | 1.3.1.9 | ERR2221244.contigs.RAST.CDS.1442 or ERR2221244.contigs.RAST.CDS.648 | -
4-methyl-3-oxo-hexanoyl-ACPmalonyl-[acyl-carrier-protein] C-acyltransferase (decarboxylating) | 2-methylbutanoyl-ACP,2-methylbutyryl-ACP + H+ + Malonyl-[acyl-carrier protein] -> 4-methyl-3-oxo-hexanoyl-ACP + acyl carrier protein + CO2 | cytosol | 2.3.1.41 | ERR2221244.contigs.RAST.CDS.3917 and ERR2221244.contigs.RAST.CDS.3921 | -
4-methyl-3-oxo-hexanoyl-ACPNADP+ oxidoreductase | 4-methyl-3-oxo-hexanoyl-ACP + H+ + NADPH <-> 4-methyl-3-hydroxy-hexanoyl-ACP + NADP+ | cytosol | 1.1.1.100 | ERR2221244.contigs.RAST.CDS.2806 or ERR2221244.contigs.RAST.CDS.980 or ERR2221244.contigs.RAST.CDS.2828 or ERR2221244.contigs.RAST.CDS.2234 or ERR2221244.contigs.RAST.CDS.4896 or ERR2221244.contigs.RAST.CDS.4608 or ERR2221244.contigs.RAST.CDS.6237 or ERR2221244.contigs.RAST.CDS.3231 or ERR2221244.contigs.RAST.CDS.6000 or ERR2221244.contigs.RAST.CDS.3404 or ERR2221244.contigs.RAST.CDS.2867 or ERR2221244.contigs.RAST.CDS.4624 or ERR2221244.contigs.RAST.CDS.3919 or ERR2221244.contigs.RAST.CDS.2822 or ERR2221244.contigs.RAST.CDS.5491 or ERR2221244.contigs.RAST.CDS.5622 or ERR2221244.contigs.RAST.CDS.2840 or ERR2221244.contigs.RAST.CDS.4256 or ERR2221244.contigs.RAST.CDS.5606 or ERR2221244.contigs.RAST.CDS.5013 or ERR2221244.contigs.RAST.CDS.2394 or ERR2221244.contigs.RAST.CDS.3791 or ERR2221244.contigs.RAST.CDS.829 or ERR2221244.contigs.RAST.CDS.612 or ERR2221244.contigs.RAST.CDS.2821 or ERR2221244.contigs.RAST.CDS.3410 or ERR2221244.contigs.RAST.CDS.2860 or ERR2221244.contigs.RAST.CDS.6227 | -
4-methyl-3-hydroxy-hexanoyl-ACP hydro-lyase | 4-methyl-3-hydroxy-hexanoyl-ACP -> 4-methyl-trans-hex-2-enoyl-ACP + H2O | cytosol | 4.2.1.59 | - | -
4mthex2eACP[c][e]:nad[c]P+ oxidoreductase (A-specific) | 4-methyl-trans-hex-2-enoyl-ACP + H+ + NADPH -> 4-methyl-hexanoyl-ACP + NADP+ | cytosol | 1.3.1.10 | ERR2221244.contigs.RAST.CDS.2358 or ERR2221244.contigs.RAST.CDS.4815 | -
4-methyl-hexanoyl-ACPmalonyl-[acyl-carrier-protein] C-acyltransferase (decarboxylating) | 4-methyl-hexanoyl-ACP + H+ + Malonyl-[acyl-carrier protein] -> 6-methyl-3-oxo-octanoyl-ACP + acyl carrier protein + CO2 | cytosol | 2.3.1.41 | ERR2221244.contigs.RAST.CDS.3917 and ERR2221244.contigs.RAST.CDS.3921 | -
6-methyl-3-oxo-octanoyl-ACPNADP+ oxidoreductase | 6-methyl-3-oxo-octanoyl-ACP + H+ + NADPH <-> 6-methyl-3-hydroxy-octanoyl-ACP + NADP+ | cytosol | 1.1.1.100 | ERR2221244.contigs.RAST.CDS.6227 or ERR2221244.contigs.RAST.CDS.3410 or ERR2221244.contigs.RAST.CDS.2860 or ERR2221244.contigs.RAST.CDS.2821 or ERR2221244.contigs.RAST.CDS.829 or ERR2221244.contigs.RAST.CDS.612 or ERR2221244.contigs.RAST.CDS.3791 or ERR2221244.contigs.RAST.CDS.2394 or ERR2221244.contigs.RAST.CDS.5013 or ERR2221244.contigs.RAST.CDS.5606 or ERR2221244.contigs.RAST.CDS.4256 or ERR2221244.contigs.RAST.CDS.2840 or ERR2221244.contigs.RAST.CDS.5622 or ERR2221244.contigs.RAST.CDS.2822 or ERR2221244.contigs.RAST.CDS.5491 or ERR2221244.contigs.RAST.CDS.3919 or ERR2221244.contigs.RAST.CDS.4624 or ERR2221244.contigs.RAST.CDS.2867 or ERR2221244.contigs.RAST.CDS.3404 or ERR2221244.contigs.RAST.CDS.3231 or ERR2221244.contigs.RAST.CDS.6000 or ERR2221244.contigs.RAST.CDS.4608 or ERR2221244.contigs.RAST.CDS.6237 or ERR2221244.contigs.RAST.CDS.4896 or ERR2221244.contigs.RAST.CDS.2234 or ERR2221244.contigs.RAST.CDS.2828 or ERR2221244.contigs.RAST.CDS.980 or ERR2221244.contigs.RAST.CDS.2806 | -
6-methyl-3-hydroxy-octanoyl-ACP hydro-lyase | 6-methyl-3-hydroxy-octanoyl-ACP -> 6-methyl-trans-oct-2-enoyl-ACP + H2O | cytosol | 4.2.1.59 | - | -
6mtoct2eACP[c][e]:nad[c]P+ oxidoreductase (A-specific) | 6-methyl-trans-oct-2-enoyl-ACP + H+ + NADPH -> 6-methyl-octanoyl-ACP + NADP+ | cytosol | 1.3.1.10 | ERR2221244.contigs.RAST.CDS.4815 or ERR2221244.contigs.RAST.CDS.2358 | -
6-methyl-octanoyl-ACPmalonyl-[acyl-carrier-protein] C-acyltransferase (decarboxylating) | 6-methyl-octanoyl-ACP + H+ + Malonyl-[acyl-carrier protein] -> 8-methyl-3-oxo-decanoyl-ACP + acyl carrier protein + CO2 | cytosol | 2.3.1.41 | ERR2221244.contigs.RAST.CDS.3921 and ERR2221244.contigs.RAST.CDS.3917 | -
8-methyl-3-oxo-decanoyl-ACPNADP+ oxidoreductase | 8-methyl-3-oxo-decanoyl-ACP + H+ + NADPH <-> 8-methyl-3-hydroxy-decanoyl-ACP + NADP+ | cytosol | 1.1.1.100 | ERR2221244.contigs.RAST.CDS.2840 or ERR2221244.contigs.RAST.CDS.5622 or ERR2221244.contigs.RAST.CDS.4256 or ERR2221244.contigs.RAST.CDS.3919 or ERR2221244.contigs.RAST.CDS.2822 or ERR2221244.contigs.RAST.CDS.5491 or ERR2221244.contigs.RAST.CDS.4624 or ERR2221244.contigs.RAST.CDS.2867 or ERR2221244.contigs.RAST.CDS.3410 or ERR2221244.contigs.RAST.CDS.2860 or ERR2221244.contigs.RAST.CDS.6227 or ERR2221244.contigs.RAST.CDS.2821 or ERR2221244.contigs.RAST.CDS.3791 or ERR2221244.contigs.RAST.CDS.612 or ERR2221244.contigs.RAST.CDS.829 or ERR2221244.contigs.RAST.CDS.5606 or ERR2221244.contigs.RAST.CDS.2394 or ERR2221244.contigs.RAST.CDS.5013 or ERR2221244.contigs.RAST.CDS.2234 or ERR2221244.contigs.RAST.CDS.2828 or ERR2221244.contigs.RAST.CDS.2806 or ERR2221244.contigs.RAST.CDS.980 or ERR2221244.contigs.RAST.CDS.3231 or ERR2221244.contigs.RAST.CDS.6000 or ERR2221244.contigs.RAST.CDS.3404 or ERR2221244.contigs.RAST.CDS.4608 or ERR2221244.contigs.RAST.CDS.6237 or ERR2221244.contigs.RAST.CDS.4896 | -
8-methyl-3-hydroxy-decanoyl-ACP hydro-lyase | 8-methyl-3-hydroxy-decanoyl-ACP -> 8-methyl-trans-dec-2-enoyl-ACP + H2O | cytosol | 4.2.1.59 | - | -
8mtdec2eACP[c][e]:nad[c]P+ oxidoreductase (A-specific) | 8-methyl-trans-dec-2-enoyl-ACP + H+ + NADPH -> 8-methyl-decanoyl-ACP + NADP+ | cytosol | 1.3.1.10 | ERR2221244.contigs.RAST.CDS.4815 or ERR2221244.contigs.RAST.CDS.2358 | -
8-methyl-decanoyl-ACPmalonyl-[acyl-carrier-protein] C-acyltransferase (decarboxylating) | 8-methyl-decanoyl-ACP + H+ + Malonyl-[acyl-carrier protein] -> 10-methyl-3-oxo-dodecanoyl-ACP + acyl carrier protein + CO2 | cytosol | 2.3.1.41 | ERR2221244.contigs.RAST.CDS.3917 and ERR2221244.contigs.RAST.CDS.3921 | -
10-methyl-3-oxo-dodecanoyl-ACPNADP+ oxidoreductase | 10-methyl-3-oxo-dodecanoyl-ACP + H+ + NADPH <-> 10-methyl-3-hydroxy-dodecanoyl-ACP + NADP+ | cytosol | 1.1.1.100 | ERR2221244.contigs.RAST.CDS.980 or ERR2221244.contigs.RAST.CDS.2806 or ERR2221244.contigs.RAST.CDS.2828 or ERR2221244.contigs.RAST.CDS.2234 or ERR2221244.contigs.RAST.CDS.4896 or ERR2221244.contigs.RAST.CDS.6237 or ERR2221244.contigs.RAST.CDS.4608 or ERR2221244.contigs.RAST.CDS.3404 or ERR2221244.contigs.RAST.CDS.3231 or ERR2221244.contigs.RAST.CDS.6000 or ERR2221244.contigs.RAST.CDS.2867 or ERR2221244.contigs.RAST.CDS.4624 or ERR2221244.contigs.RAST.CDS.5491 or ERR2221244.contigs.RAST.CDS.2822 or ERR2221244.contigs.RAST.CDS.3919 or ERR2221244.contigs.RAST.CDS.4256 or ERR2221244.contigs.RAST.CDS.5622 or ERR2221244.contigs.RAST.CDS.2840 or ERR2221244.contigs.RAST.CDS.5013 or ERR2221244.contigs.RAST.CDS.2394 or ERR2221244.contigs.RAST.CDS.5606 or ERR2221244.contigs.RAST.CDS.612 or ERR2221244.contigs.RAST.CDS.829 or ERR2221244.contigs.RAST.CDS.3791 or ERR2221244.contigs.RAST.CDS.2821 or ERR2221244.contigs.RAST.CDS.6227 or ERR2221244.contigs.RAST.CDS.3410 or ERR2221244.contigs.RAST.CDS.2860 | -
10-methyl-3-hydroxy-dodecanoyl-ACP hydro-lyase | 10-methyl-3-hydroxy-dodecanoyl-ACP -> 10-methyl-trans-dodec-2-enoyl-ACP + H2O | cytosol | 4.2.1.59 | - | -
10mtddec2eACP[c][e]:nad[c]P+ oxidoreductase (A-specific) | 10-methyl-trans-dodec-2-enoyl-ACP + H+ + NADPH -> 10-methyl-dodecanoyl-ACP + NADP+ | cytosol | 1.3.1.10 | ERR2221244.contigs.RAST.CDS.4815 or ERR2221244.contigs.RAST.CDS.2358 | -
10-methyl-trans-dodec-2-enoyl-ACPNAD+ oxidoreductase (A-specific) | 10-methyl-trans-dodec-2-enoyl-ACP + H+ + NADH -> 10-methyl-dodecanoyl-ACP + NAD+ | cytosol | 1.3.1.9 | ERR2221244.contigs.RAST.CDS.648 or ERR2221244.contigs.RAST.CDS.1442 | -
8-methyl-trans-dec-2-enoyl-ACPNAD+ oxidoreductase (A-specific) | 8-methyl-trans-dec-2-enoyl-ACP + H+ + NADH -> 8-methyl-decanoyl-ACP + NAD+ | cytosol | 1.3.1.9 | ERR2221244.contigs.RAST.CDS.1442 or ERR2221244.contigs.RAST.CDS.648 | -

Subsystem: Fatty acid synthesis